A KEGG organism pathway
Organism: Pasteurella dagmatis (Prokaryotes > Bacteria > other Gammaproteobacteria > Pasteurella)
Genes are placed on KEGG's reference pathway by orthology. The organism may not use every step.

Interactions and regulation (reference wiring, genes placed by orthology)
Key: -> activation, -| inhibition, => induced expression, =| repressed expression, --- binding, -+- dissociation, ..> indirect effect, -/- lost interaction, ... state change.
beta-Lactam antibiotics -| mrcA; mrdA; ftsI; the complex of acrB + ttgA
beta-Lactam antibiotics -> ampG; oppA_1 group (oppA_1, oppB, oppC, oppD_1, oppF) (indirect effect)
oppA_1 group -> nagZ (indirect effect)
ampG -> nagZ (indirect effect)
4362423_00024 [acrR] =| ttgA; acrB

Genes
ampG (4362423_00895): AmpG-like permease [K08218]
nagZ (4362423_00365): beta-hexosaminidase [K01207; EC 3.2.1.52]
oppA_1 (4362423_00068): periplasmic oligopeptide-binding protein [K15580]
oppB (4362423_00067): oligopeptide transport system permease OppB [K15581]
oppC (4362423_00066): oligopeptide transport system permease OppC [K15582]
oppD_1 (4362423_00065): oligopeptide transport ATP-binding protein OppD [K15583]
oppF (4362423_00064): oligopeptide transport ATP-binding protein OppF [K10823]
4362423_00024: TetR family transcriptional regulator [K18136]
ttgA (4362423_00025): putative RND efflux membrane fusion protein [K03585]
acrB (4362423_00027): acriflavin resistance protein [K18138]
mrcA (4362423_02077): penicillin-binding protein 1A [K05366; EC 2.4.99.28, 3.4.16.4]
mrdA (4362423_00081): penicillin-binding protein 2 [K05515; EC 3.4.16.4]
ftsI (4362423_00236): peptidoglycan synthase FtsI [K03587; EC 3.4.16.4]

The pathway described above: beta-Lactam resistance - Pasteurella dagmatis
KEGG pathway pdag01501
Class: Human Diseases > Drug resistance: antimicrobial

The beta-lactam antibiotics are the most widely used group of antibiotics, which exert their effect by interfering with the structural crosslinking of peptidoglycans in bacterial cell walls. Over the past decades, a rapid increase in the number of beta-lactam-resistant clinical isolates is observed. Bacterial resistance to beta-lactam antibiotics can be achieved by any of the following strategies: producing inactivating enzymes called beta-lactamases, altering the beta-lactam targets of penicillin-binding proteins (PBPs), reducing transport of beta-lactams into the periplasmic space via changes in porins, and using the mechanisms for exclusion of beta-lactams by way of efflux pumps. Resistance may result from intrinsic properties of organisms, through gene mutations, and through plasmid- and transposon-specified genes.

Related pathways
Peptidoglycan biosynthesis
